One subsystem of EMBL GEMs Clostridium acidisoli DSM 12555, a genome-scale metabolic model of Clostridium acidisoli DSM 12555: 23 reactions and 26 genes.
The model file names no subsystems; reactions are grouped by the subsystem or pathway that their identifiers have in BiGG, VMH, KEGG or MetaCyc, so a group may be only a fragment of its pathway.

1. Adenylosuccinate synthase, EC 6.3.4.4
   L-Aspartate + GTP + IMP → N6-(1,2-Dicarboxyethyl)-AMP + GDP + 2 H+ + Phosphate  (cytosol)
   Genes: WP_084116781.1

2. Adenylsuccinate lyase, EC 4.3.2.2
   N6-(1,2-Dicarboxyethyl)-AMP ⇌ AMP + Fumarate  (cytosol)
   Genes: WP_084114923.1

3. Adenylosuccinate lyase, EC 4.3.2.2
   (S)-2-[5-Amino-1-(5-phospho-D-ribosyl)imidazole-4-carboxamido]succinate ⇌ 5-Amino-1-(5-Phospho-D-ribosyl)imidazole-4-carboxamide + Fumarate  (cytosol)
   Genes: WP_084114923.1

4. Phosphoribosylaminoimidazolecarboxamide formyltransferase, EC 2.1.2.3
   10-Formyltetrahydrofolate + 5-Amino-1-(5-Phospho-D-ribosyl)imidazole-4-carboxamide ⇌ 5-Formamido-1-(5-phospho-D-ribosyl)imidazole-4-carboxamide + 5,6,7,8-Tetrahydrofolate  (cytosol)
   Genes: WP_084114042.1 or WP_084117321.1

5. IMP cyclohydrolase, EC 3.5.4.10
   H2O + IMP ⇌ 5-Formamido-1-(5-phospho-D-ribosyl)imidazole-4-carboxamide  (cytosol)
   Genes: WP_084114042.1 or WP_084117321.1

6. Phosphoribosylglycinamide formyltransferase, EC 2.1.2.2
   10-Formyltetrahydrofolate + N1-(5-Phospho-D-ribosyl)glycinamide ⇌ N2-Formyl-N1-(5-phospho-D-ribosyl)glycinamide + H+ + 5,6,7,8-Tetrahydrofolate  (cytosol)
   Genes: WP_084114044.1

7. Phosphoribosylformylglycinamidine synthase, EC 6.3.5.3
   ATP + N2-Formyl-N1-(5-phospho-D-ribosyl)glycinamide + L-Glutamine + H2O → ADP + 2-(Formamido)-N1-(5-phospho-D-ribosyl)acetamidine + L-Glutamate + H+ + Phosphate  (cytosol)
   Genes: WP_084114054.1

8. Phosphoribosylaminoimidazole synthase, EC 6.3.3.1
   ATP + 2-(Formamido)-N1-(5-phospho-D-ribosyl)acetamidine → ADP + 5-amino-1-(5-phospho-D-ribosyl)imidazole + 2 H+ + Phosphate  (cytosol)
   Genes: WP_084114046.1

9. Phosphoribosylaminoimidazole carboxylase, EC 6.3.4.18
   5-amino-1-(5-phospho-D-ribosyl)imidazole + ATP + Bicarbonate → 5-phosphoribosyl-5-carboxyaminoimidazole + ADP + H+ + Phosphate  (cytosol)
   Genes: WP_084117664.1

10. Phosphoribosylaminoimidazole carboxylase (mutase rxn), EC 5.4.99.18
   5-amino-1-(5-phospho-D-ribosyl)imidazole-4-carboxylate ⇌ 5-phosphoribosyl-5-carboxyaminoimidazole  (cytosol)
   Genes: WP_084117664.1

11. Aspartate carbamoyltransferase, EC 2.1.3.2
   L-Aspartate + Carbamoyl phosphate → N-Carbamoyl-L-aspartate + H+ + Phosphate  (cytosol)
   Genes: WP_084116100.1 and WP_084116101.1

12. Dihydroorotase, EC 3.5.2.3
   (S)-Dihydroorotate + H2O ⇌ N-Carbamoyl-L-aspartate + H+  (cytosol)
   Genes: WP_084116102.1 or WP_084117375.1

13. CTP synthase (glutamine), EC 6.3.4.2
   ATP + L-Glutamine + H2O + UTP → ADP + CTP + L-Glutamate + 2 H+ + Phosphate  (cytosol)
   Genes: WP_084117750.1

14. Dihydroorotic acid (menaquinone-8)
   (S)-Dihydroorotate + Menaquinone 8 → Menaquinol 8 + Orotate  (cytosol)
   Genes: WP_084116104.1 and WP_084116105.1

15. Orotate phosphoribosyltransferase, EC 2.4.2.10
   Orotidine 5'-phosphate + Diphosphate ⇌ Orotate + 5-Phospho-alpha-D-ribose 1-diphosphate  (cytosol)
   Genes: WP_084116106.1

16. Glutamine phosphoribosyldiphosphate amidotransferase, EC 2.4.2.14
   L-Glutamine + H2O + 5-Phospho-alpha-D-ribose 1-diphosphate → L-Glutamate + Diphosphate + 5-Phospho-beta-D-ribosylamine  (cytosol)
   Genes: WP_084114048.1

17. Phosphoribosylglycinamide synthase, EC 6.3.4.13
   ATP + Glycine + 5-Phospho-beta-D-ribosylamine ⇌ ADP + N1-(5-Phospho-D-ribosyl)glycinamide + H+ + Phosphate  (cytosol)
   Genes: WP_084114040.1

18. Dihydoorotic acid dehydrogenase  irreversible, EC 1.3.99.11
   (S)-Dihydroorotate + O2 → Hydrogen peroxide + Orotate  (cytosol)
   Genes: WP_084113433.1 and WP_084117715.1

19. IMP dehydrogenase, EC 1.1.1.205
   H2O + IMP + NAD+ → H+ + NADH + Xanthosine 5'-phosphate  (cytosol)
   Genes: WP_084115272.1 or WP_084115642.1

20. GMP synthase, EC 6.3.5.2
   ATP + L-Glutamine + H2O + Xanthosine 5'-phosphate → AMP + L-Glutamate + GMP + 2 H+ + Diphosphate  (cytosol)
   Genes: WP_084115274.1

21. Guanylate kinase  GMPdATP, EC 2.7.4.8
   DATP + GMP ⇌ DADP + GDP  (cytosol)
   Genes: WP_084114851.1

22. Orotidine-5'-phosphate decarboxylase, EC 4.1.1.23
   H+ + Orotidine 5'-phosphate → CO2 + UMP  (cytosol)
   Genes: WP_084116103.1

23. Phosphoribosylaminoimidazolesuccinocarboxamide synthase, EC 6.3.2.6
   5-amino-1-(5-phospho-D-ribosyl)imidazole-4-carboxylate + L-Aspartate + ATP → (S)-2-[5-Amino-1-(5-phospho-D-ribosyl)imidazole-4-carboxamido]succinate + ADP + H+ + Phosphate  (cytosol)
   Genes: WP_084114050.1

Genes: WP_084114923.1, WP_084116781.1, WP_084114042.1, WP_084117321.1, WP_084117664.1, WP_084116100.1, WP_084116101.1, WP_084117750.1, WP_084116104.1, WP_084116105.1, WP_084113433.1, WP_084117715.1, WP_084116102.1, WP_084117375.1, WP_084114044.1, WP_084114851.1, WP_084114048.1, WP_084115274.1, WP_084115272.1, WP_084115642.1, WP_084116103.1, WP_084116106.1, WP_084114040.1, WP_084114046.1, WP_084114050.1, WP_084114054.1

Subsystem: Purine and Pyrimidine Biosynthesis